Pathway: Monobactam biosynthesis - Burkholderia ubonensis
KEGG pathway bub00261
Organism: Burkholderia ubonensis (Prokaryotes > Bacteria > Betaproteobacteria > Burkholderia)
The steps and any description are KEGG's general ones. This genome's genes are matched to them by orthology.
Class: Metabolism > Biosynthesis of other secondary metabolites

Monobactams are beta-lactam antibiotics containing a monocyclic beta-lactam nucleus, which is structurally different from penicillin and cephalosporin core structures with another fused ring. This diagram shows biosynthesis of nocardicin A, a naturally occurring monobactam, via the pentapeptide formed by condensation of L-4-hydroxyphenylglycine (L-pHPG), L-arginine and L-serine. Other naturally occurring monobactams are also shown but the biosynthetic pathway is not yet fully characterized. Sulfazecin and other 3-aminomonobactamic acid derivatives are derived from serine or threonine, and tabtoxinine-beta-lactam is a phytotoxin. Aztreonam, a synthetic monobactam originally isolated as SQ 26,180 from Chromobacterium violaceum, is the first clinically used monobactam.

## Reactions
* L-4-Hydroxyphenylglycine + L-Arginine + L-Serine => Nocardicin G. 5 ATP + 3 L-4-Hydroxyphenylglycine + L-Arginine + L-Serine + H2O <=> 5 AMP + 5 Diphosphate + Nocardicin G + L-4-Hydroxyphenylglycyl-L-arginine (R10880). Catalysed by MbtH protein: BW23_95.
* L-Aspartate => 4-Phospho-L-aspartate. ATP + L-Aspartate <=> ADP + 4-Phospho-L-aspartate (R00480, EC 2.7.2.4). Catalysed by aspartate kinase: BW23_2908.
* Sulfate => Adenylyl sulfate. ATP + Sulfate <=> Diphosphate + Adenylyl sulfate (R00529, EC 2.7.7.4). Catalysed by sulfate adenylyltransferase subunit 1: cysN (BW23_2411); sulfate adenylyltransferase subunit 2: BW23_2410.
* Pyruvate + L-Aspartate 4-semialdehyde => (2S,4S)-4-Hydroxy-2,3,4,5-tetrahydrodipicolinate. L-Aspartate 4-semialdehyde + Pyruvate <=> (2S,4S)-4-Hydroxy-2,3,4,5-tetrahydrodipicolinate + H2O (R10147, EC 4.3.3.7). Catalysed by 4-hydroxy-tetrahydrodipicolinate synthase: dapA (BW23_1936), dapA (BW23_2821), BW23_3960.
* (2S,4S)-4-Hydroxy-2,3,4,5-tetrahydrodipicolinate => 2,3,4,5-Tetrahydrodipicolinate. 2,3,4,5-Tetrahydrodipicolinate + NAD+ + H2O <=> (2S,4S)-4-Hydroxy-2,3,4,5-tetrahydrodipicolinate + NADH + H+ (R04198, EC 1.17.1.8). Catalysed by 4-hydroxy-tetrahydrodipicolinate reductase: dapB (BW23_1084), BW23_5579.
* (2S,4S)-4-Hydroxy-2,3,4,5-tetrahydrodipicolinate => 2,3,4,5-Tetrahydrodipicolinate. 2,3,4,5-Tetrahydrodipicolinate + NADP+ + H2O <=> (2S,4S)-4-Hydroxy-2,3,4,5-tetrahydrodipicolinate + NADPH + H+ (R04199, EC 1.17.1.8). Catalysed by 4-hydroxy-tetrahydrodipicolinate reductase: dapB, BW23_5579.

## Other genes on the map
* asd (BW23_4715): aspartate-semialdehyde dehydrogenase [K00133; EC 1.2.1.11]

## Compounds on the reference map, across all species
S-Adenosyl-L-methionine; Pyruvate; L-Aspartate; Sulfate; L-Arginine; L-Serine; L-Tyrosine; L-Threonine; Adenylyl sulfate; L-Aspartate 4-semialdehyde; Isonocardicin A; 3-(4-Hydroxyphenyl)pyruvate; Nocardicin E; Nocardicin A; 4-Phospho-L-aspartate; (S)-4-Hydroxymandelate; 4-Hydroxyphenylglyoxylate; 2,3,4,5-Tetrahydrodipicolinate; N-Acetyl-L-2-amino-6-oxopimelate; L-4-Hydroxyphenylglycine; SQ 26180; Nocardicin C; Isonocardicin C; Nocardicin G; (2S,4S)-4-Hydroxy-2,3,4,5-tetrahydrodipicolinate; C20911; C20912; C20913; C20914; C20915; C20916; Tabtoxin; Tabtoxinine-beta-lactam; Isotabtoxin; Tabtoxinine-delta-lactam; N1-Acetyl-tabtoxinine-beta-lactam; Sulfazecin; MM 42842; 3alpha-Hydroxy-3-aminoacylmonobactamic acid

## Related pathways
* Alanine, aspartate and glutamate metabolism; Glycine, serine and threonine metabolism; Lysine biosynthesis; Phenylalanine, tyrosine and tryptophan biosynthesis
